A KEGG organism pathway
Organism: Pseudooceanicola algae (Prokaryotes > Bacteria > Alphaproteobacteria > Pseudooceanicola)
Projected from a reference pathway through KEGG orthologs, so not all of it need apply to this organism.

Reactions
L-Aspartate => 4-Phospho-L-aspartate. ATP + L-Aspartate <=> ADP + 4-Phospho-L-aspartate (R00480, EC 2.7.2.4). Catalysed by aspartate kinase: lysC (PSAL_001700), ask (PSAL_023160).
Sulfate => Adenylyl sulfate. ATP + Sulfate <=> Diphosphate + Adenylyl sulfate (R00529, EC 2.7.7.4). Catalysed by sulfate adenylyltransferase: sat (PSAL_034030).
Pyruvate + L-Aspartate 4-semialdehyde => (2S,4S)-4-Hydroxy-2,3,4,5-tetrahydrodipicolinate. L-Aspartate 4-semialdehyde + Pyruvate <=> (2S,4S)-4-Hydroxy-2,3,4,5-tetrahydrodipicolinate + H2O (R10147, EC 4.3.3.7). Catalysed by 4-hydroxy-tetrahydrodipicolinate synthase: dapA_1 (PSAL_009360), dapA_2 (PSAL_015020), dapA_3 (PSAL_017320), dapA_4 (PSAL_030070).
(2S,4S)-4-Hydroxy-2,3,4,5-tetrahydrodipicolinate => 2,3,4,5-Tetrahydrodipicolinate. 2,3,4,5-Tetrahydrodipicolinate + NAD+ + H2O <=> (2S,4S)-4-Hydroxy-2,3,4,5-tetrahydrodipicolinate + NADH + H+ (R04198, EC 1.17.1.8). Catalysed by 4-hydroxy-tetrahydrodipicolinate reductase: dapB (PSAL_028960).
(2S,4S)-4-Hydroxy-2,3,4,5-tetrahydrodipicolinate => 2,3,4,5-Tetrahydrodipicolinate. 2,3,4,5-Tetrahydrodipicolinate + NADP+ + H2O <=> (2S,4S)-4-Hydroxy-2,3,4,5-tetrahydrodipicolinate + NADPH + H+ (R04199, EC 1.17.1.8). Catalysed by 4-hydroxy-tetrahydrodipicolinate reductase: dapB.

Other genes on the map
asd2 (PSAL_030250): Aspartate-semialdehyde dehydrogenase 2 [K00133; EC 1.2.1.11]

This pathway is Monobactam biosynthesis - Pseudooceanicola algae.
KEGG pathway palw00261
Class: Metabolism > Biosynthesis of other secondary metabolites

Monobactams are beta-lactam antibiotics containing a monocyclic beta-lactam nucleus, which is structurally different from penicillin and cephalosporin core structures with another fused ring. This diagram shows biosynthesis of nocardicin A, a naturally occurring monobactam, via the pentapeptide formed by condensation of L-4-hydroxyphenylglycine (L-pHPG), L-arginine and L-serine. Other naturally occurring monobactams are also shown but the biosynthetic pathway is not yet fully characterized. Sulfazecin and other 3-aminomonobactamic acid derivatives are derived from serine or threonine, and tabtoxinine-beta-lactam is a phytotoxin. Aztreonam, a synthetic monobactam originally isolated as SQ 26,180 from Chromobacterium violaceum, is the first clinically used monobactam.
